Organism: Gallus gallus

Inferred computationally, by protein orthology, from the curated human pathway; names of forms and residue numbers follow that pathway's proteins.

Steps in order:

Step 1: Active IKK Complex phosphorylates NF-kappa-B inhibitor
4 ATP + NFkB inhibitor:NFkB complex => 4 ADP + NFKB1(1-433), NFKB2(1-454):RELA + Phospho-NF-kappaB Inhibitor
Compartment: cytosol
Catalyst: IKBKG:p-S176,S180-CHUK:p-S177,S181-IKBKB, protein serine/threonine kinase activity (active unit: p-S177,S181-IKBKB) (EC 2.7.11.-)
Inhibited by: NKIRAS
Where:
  NFkB inhibitor:NFkB complex = complex of NFKB1(1-433), NFKB2(1-454):RELA, IkB
  NFKB1(1-433), NFKB2(1-454):RELA = complex of RELA, NFkB
  NFkB = any of NFKB1(1-433), NFKB2(1-454)
  IkB = any of NFKBIA, NFKBIB
  Phospho-NF-kappaB Inhibitor = any of phospho-NFKBIA {O-phospho-L-serine at 32, O-phospho-L-serine at 36}, phospho-NFKBIB {O-phospho-L-serine at 19, O-phospho-L-serine at 23}
  IKBKG:p-S176,S180-CHUK:p-S177,S181-IKBKB = complex of p-S177,S181-IKBKB, IKBKG, phospho-CWF19L1 {O-phospho-L-serine at 176, O-phospho-L-serine at 180}
  p-S177,S181-IKBKB: with O-phospho-L-serine at 177, O-phospho-L-serine at 181
  NKIRAS = any of NKIRAS1, NKIRAS2
PMID: 27701768, 17047224, 12221085, 19666475, 10723127
Follows, from another pathway: NF-kappa-B inhibitor binds NF-kappa-B complex
Next: step 2
Leads on, in another pathway, to: NF-kappa-B complex is transported from cytosol to nucleus

Step 2: NFkB complex translocates from the cytosol to the nucleus
NFKB1(1-433), NFKB2(1-454):RELA [cytosol] => NFKB1(1-433), NFKB2(1-454):RELA [nucleoplasm]
PMID: 16056267, 15145317, 19590578, 20696886

Members (10): CWF19L1, IKBKB, IKBKG, NFKB1, NFKB2, NFKBIA, NFKBIB, NKIRAS1, NKIRAS2, RELA

These steps make up the pathway: RIP-mediated NFkB activation via ZBP1
Reactome R-GGA-1810476

Part of: ZBP1(DAI) mediated induction of type I IFNs

PMID: 18941233, 19590578